Carbon fixation pathways in prokaryotes - Lentilactobacillus buchneri subsp. silagei CD034
KEGG pathway lbn00720
Organism: Lentilactobacillus buchneri subsp. silagei CD034 (Prokaryotes > Bacteria > Bacilli > Lentilactobacillus)
The steps and any description are KEGG's general ones. This genome's genes are matched to them by orthology.
Class: Metabolism > Energy metabolism

[Phosphate acetyltransferase-acetate kinase pathway, acetyl-CoA => acetate (module M00579, complete in this genome)]
(1) Acetyl-CoA <=> Acetyl phosphate. Acetyl-CoA + Orthophosphate <=> CoA + Acetyl phosphate (R00230, EC 2.3.1.8). Catalysed by phosphate acetyltransferase: eutD (LBUCD034_1436).
(2) Acetyl phosphate <=> Acetate. ATP + Acetate <=> ADP + Acetyl phosphate (R00315, EC 2.7.2.1). Catalysed by acetate kinase: ackA1 (LBUCD034_1088), ackA2 (LBUCD034_2204).

[Further reactions]
  Acetyl-CoA => Malonyl-CoA. ATP + Acetyl-CoA + HCO3- <=> ADP + Orthophosphate + Malonyl-CoA (R00742, EC 6.4.1.2). Catalysed by acetyl-CoA carboxylase, biotin carboxylase subunit: accC (LBUCD034_1732); acetyl-CoA carboxylase carboxyl transferase subunit alpha: accA (LBUCD034_1730); acetyl-CoA carboxylase carboxyl transferase subunit beta: accD (LBUCD034_1731); acetyl-CoA carboxylase biotin carboxyl carrier protein: accB (LBUCD034_1734).
  Fumarate <=> (S)-Malate. (S)-Malate <=> Fumarate + H2O (R01082, EC 4.2.1.2). Catalysed by fumarate hydratase, class II: fumC (LBUCD034_2369).
  Acetoacetyl-CoA => Acetyl-CoA. 2 Acetyl-CoA <=> CoA + Acetoacetyl-CoA (R00238, EC 2.3.1.9). Catalysed by acetyl-CoA C-acetyltransferase: LBUCD034_2162, atoB (LBUCD034_2285).
  Pyruvate => Phosphoenolpyruvate. ATP + Pyruvate + Orthophosphate <=> AMP + Phosphoenolpyruvate + Diphosphate (R00206, EC 2.7.9.1). Catalysed by pyruvate, orthophosphate dikinase: ppdK (LBUCD034_1976).
  Phosphoenolpyruvate => Oxaloacetate. Orthophosphate + Oxaloacetate <=> H2O + Phosphoenolpyruvate + CO2 (R00345, EC 4.1.1.31). Catalysed by phosphoenolpyruvate carboxylase: ppcA (LBUCD034_0886).
  Formate + Tetrahydrofolate => 10-Formyltetrahydrofolate. Tetrahydrofolate + Formate + ATP <=> ADP + Orthophosphate + 10-Formyltetrahydrofolate (R00943, EC 6.3.4.3). Catalysed by formate--tetrahydrofolate ligase: fhs (LBUCD034_1217).
  10-Formyltetrahydrofolate => 5,10-Methenyltetrahydrofolate. 5,10-Methenyltetrahydrofolate + H2O <=> 10-Formyltetrahydrofolate + H+ (R01655, EC 3.5.4.9). Catalysed by methylenetetrahydrofolate dehydrogenase (NADP+) / methenyltetrahydrofolate cyclohydrolase: folD (LBUCD034_1281).
  5,10-Methenyltetrahydrofolate => 5,10-Methylenetetrahydrofolate. 5,10-Methylenetetrahydrofolate + NADP+ <=> 5,10-Methenyltetrahydrofolate + NADPH (R01220, EC 1.5.1.5). Catalysed by methylenetetrahydrofolate dehydrogenase (NADP+) / methenyltetrahydrofolate cyclohydrolase: folD.
  5,10-Methylenetetrahydrofolate => 5-Methyltetrahydrofolate. 5-Methyltetrahydrofolate + NAD+ <=> 5,10-Methylenetetrahydrofolate + NADH + H+ (R07168, EC 1.5.1.54). Catalysed by methylenetetrahydrofolate reductase (NADH): metF (LBUCD034_0366).

[Modules complete in this genome]
  Phosphate acetyltransferase-acetate kinase pathway, acetyl-CoA => acetate (M00579)
